Glutathione biosynthesis in Metarhizium anisopliae BRIP 53293

Class: Sulfur metabolism. Proteins placed by automatic annotation (unreviewed entries).

Sub-pathway: glutathione from L-cysteine and L-glutamate
Step 1 of 2: glutamate--cysteine ligase (EC 6.3.2.2). Genes: H634G_01193 (A0A0D9PE42)
  L-cysteine + L-glutamate + ATP = gamma-L-glutamyl-L-cysteine + ADP + phosphate + H(+) [RHEA:13285]
Step 2 of 2: glutathione synthase (EC 6.3.2.3). Genes: H634G_07257 (A0A0D9NUR1)
  gamma-L-glutamyl-L-cysteine + glycine + ATP = glutathione + ADP + phosphate + H(+) [RHEA:13557]

Not placed at a step:
Other members. Genes: H634G_01152 (A0A0D9P9Y3)
